indole-3-acetate inactivation VIII

Organism: Eutrema salsugineum
Source: EsalsugineumCyc enzyme list, placed on PMN pathways by enzyme name (computationally predicted pathway/genome database)

Identifier: PWY-6219
Synonyms: IAA-amino acid conjugate biosynthesis; indole-3-acetyl-amino acid conjugate biosynthesis; IAA-amide conjugate biosynthesis
Pathway class: Indole-3-acetate Inactivation
Evidence in the reference record: experimental
References: PMID 15659623

Summary (from the reference record of this pathway):
Indole-3-acetic acid (IAA), a prevalent form of auxin, is an important phytohormone that affects many aspects of plant development throughout the whole plant life cycle. IAA also plays a crucial role in allowing plants to respond to the biotic and abiotic stimuli they encounter [PMID 15749753]. IAA is subject to a number of biochemical modifications that regulate its activity and allow plants to fine tune their levels of active auxin [PMID 15749753]. IAA can be conjugated to a number of amino acids through the activity of enzymes with structural similarity to the firefly luciferase family of adenylate forming enzymes [PMID 15659623]. Some of these amino acid modifications can be reversed through the activity of amido hydrolases [PMID 7792259, 10072397], suggesting that some compounds, such as IAA-alanine and IAA-leucine, are storage forms of auxin that can be metabolized to contribute to the pool of free auxin [PMID 15659623]. Other IAA-amino acid conjugates, such as IAA-aspartate, are targeted for further breakdown ([PMID 9733548] (see indole-3-acetate degradation IV) and act as intermediates in IAA catabolic pathways. Given the importance of auxin homeostatic maintenance, the transcripts encoding several IAA-amido synthetases are up-regulated in response to applications of free auxin (rev in [PMID 15659623]). Together with an array of other IAA-based modification pathways (see superpathway of indole-3-acetate conjugate biosynthesis), IAA-amino acid conjugation appears to play a vital role in regulating the active levels of a potent phytohormone.

Reactions in order:
1. (indol-3-yl)acetate + L-phenylalanine + ATP => H+ + indole-3-acetyl-phenylalanine + AMP + diphosphate (EC 6.3; RXN-9084)
   enzyme: indole-3-acetyl-phenylalanine synthetase, encoded by THHALV10013044M.G, THHALV10024696M.G, THHALV10012997M.G, THHALV10013038M.G, THHALV10000101M.G, THHALV10001368M.G, THHALV10024716M.G, THHALV10007112M.G, THHALV10023027M.G
2. (indol-3-yl)acetate + L-valine + ATP => H+ + indole-3-acetyl-valine + AMP + diphosphate (EC 6.3; RXN-9083)
   enzyme: indole-3-acetyl-valine synthetase, encoded by THHALV10024696M.G, THHALV10012997M.G, THHALV10000101M.G, THHALV10024716M.G, THHALV10023027M.G
3. (indol-3-yl)acetate + L-glutamine + ATP => H+ + indole-3-acetyl-glutamine + AMP + diphosphate (EC 6.3; RXN-2948)
   enzyme: indole-3-acetyl-glutamine synthetase, encoded by THHALV10013044M.G, THHALV10024696M.G, THHALV10012997M.G, THHALV10013038M.G, THHALV10001368M.G, THHALV10024716M.G, THHALV10007112M.G
   follows step 1
4. (indol-3-yl)acetate + L-glutamate + ATP => H+ + indole-3-acetyl-glutamate + AMP + diphosphate (EC 6.3; RXN-2947)
   enzyme: indole-3-acetyl-glutamate synthetase, encoded by THHALV10013044M.G, THHALV10024696M.G, THHALV10012997M.G, THHALV10013038M.G, THHALV10000101M.G, THHALV10001368M.G, THHALV10024716M.G, THHALV10007112M.G, THHALV10023027M.G
   follows step 1, 2
5. (indol-3-yl)acetate + L-aspartate + ATP => H+ + indole-3-acetyl-L-aspartate + AMP + diphosphate (EC 6.3; RXN-2946)
   enzyme: indole-3-acetyl-aspartate synthetase, encoded by THHALV10013044M.G, THHALV10024696M.G, THHALV10012997M.G, THHALV10013038M.G, THHALV10000101M.G, THHALV10001368M.G, THHALV10024716M.G, THHALV10007112M.G, THHALV10023027M.G
   follows step 1, 2, 3
6. (indol-3-yl)acetate + L-alanine + ATP => H+ + indole-3-acetyl-L-alanine + AMP + diphosphate (EC 6.3; RXN-2944)
   enzyme: indole-3-acetyl-alanine synthetase, encoded by THHALV10013044M.G, THHALV10024696M.G, THHALV10012997M.G, THHALV10013038M.G, THHALV10001368M.G, THHALV10007112M.G
   follows step 1, 2, 3, 4
7. (indol-3-yl)acetate + L-leucine + ATP => H+ + indole-3-acetyl-L-leucine + diphosphate + AMP (EC 6.3; RXN-2945)
   no enzyme is linked to this step in the database
   follows step 1, 2, 3, 4, 5

Genes (9): THHALV10013044M.G, THHALV10024696M.G, THHALV10012997M.G, THHALV10013038M.G, THHALV10000101M.G, THHALV10001368M.G, THHALV10024716M.G, THHALV10007112M.G, THHALV10023027M.G
